A KEGG organism pathway
Organism: Vibrio chaetopteri (Prokaryotes > Bacteria > other Gammaproteobacteria > Vibrio)
The steps and any description are KEGG's general ones. This genome's genes are matched to them by orthology.

[Reaction sequence 1]
1. Acetyl-CoA <=> Acetyl phosphate. Acetyl-CoA + Orthophosphate <=> CoA + Acetyl phosphate (R00230, EC 2.3.1.8). Catalysed by phosphate acetyltransferase: pta (PG915_05140).
2. Acetyl phosphate <=> Acetate. ATP + Acetate <=> ADP + Acetyl phosphate (R00315, EC 2.7.2.1). Catalysed by acetate kinase: PG915_05145, PG915_22325.

[Further reactions]
* L-Glutamate => 2-Oxoglutarate. L-Glutamate + NAD+ + H2O <=> 2-Oxoglutarate + Ammonia + NADH + H+ (R00243, EC 1.4.1.2). Catalysed by glutamate dehydrogenase: PG915_08625.
* Taurine => 5-L-Glutamyl-taurine. (5-L-Glutamyl)-peptide + Taurine <=> Peptide + 5-L-Glutamyl-taurine (R01687, EC 2.3.2.2). Catalysed by gamma-glutamyltranspeptidase / glutathione hydrolase: ggt (PG915_09360), ggt (PG915_20660).
* L-Alanine <=> Pyruvate. L-Alanine + NAD+ + H2O <=> Pyruvate + Ammonia + NADH + H+ (R00396, EC 1.4.1.1). Catalysed by alanine dehydrogenase: ald (PG915_06140).

The pathway described above: Taurine and hypotaurine metabolism - Vibrio chaetopteri
KEGG pathway vck00430
Class: Metabolism > Metabolism of other amino acids

[Modules complete in this genome]
* Phosphate acetyltransferase-acetate kinase pathway, acetyl-CoA => acetate (M00579)
